A KEGG organism pathway
Organism: Fluviibacter phosphoraccumulans (Prokaryotes > Bacteria > Betaproteobacteria > Fluviibacter)
The steps and any description are KEGG's general ones. This genome's genes are matched to them by orthology.
Only part of this genome's gene assignments is listed here.

[Reaction sequence 1 (genes listed for only part of it)]
1. Nitrate => Nitrite. Nitrite + Acceptor + H2O <=> Nitrate + Reduced acceptor (R00798, EC 1.7.99.-). Catalysed by nitrate reductase / nitrite oxidoreductase, alpha subunit: narG (SHINM1_007130); nitrate reductase / nitrite oxidoreductase, beta subunit: narH (SHINM1_007140); nitrate reductase gamma subunit: narI (SHINM1_007160). Alternatively: Nitrate + Hydroquinone <=> Nitrite + Quinone + H2O (R09497, EC 1.7.5.1). Catalysed by nitrate reductase / nitrite oxidoreductase, alpha subunit: narG; nitrate reductase / nitrite oxidoreductase, beta subunit: narH; nitrate reductase gamma subunit: narI.
2. Nitrite => Ammonia. Reaction R00787 or R05712.

[Further reactions]
- Ammonia => L-Glutamine. ATP + L-Glutamate + Ammonia <=> ADP + Orthophosphate + L-Glutamine (R00253, EC 6.3.1.2). Catalysed by glutamine synthetase: glnA (SHINM1_000680).
- L-Glutamate <=> Ammonia. L-Glutamate + NADP+ + H2O <=> 2-Oxoglutarate + Ammonia + NADPH + H+ (R00248, EC 1.4.1.13, 1.4.1.4). Catalysed by glutamate dehydrogenase (NADP+): gdhA (SHINM1_006660); glutamate synthase (NADPH) large chain: gltB (SHINM1_019210); glutamate synthase (NADPH) small chain: gltD (SHINM1_019200).
- L-Glutamine => L-Glutamate. 2 L-Glutamate + NADP+ <=> L-Glutamine + 2-Oxoglutarate + NADPH + H+ (R00114, EC 1.4.1.13). Catalysed by glutamate synthase (NADPH) large chain: gltB; glutamate synthase (NADPH) small chain: gltD.
- CO2 => HCO3-. HCO3- + H+ <=> CO2 + H2O (R10092, EC 4.2.1.1). Catalysed by carbonic anhydrase: cynT2 (SHINM1_006550), can (SHINM1_020030).
- 2-Nitropropane => Nitrite. Ethylnitronate + Oxygen + Reduced FMN <=> Acetaldehyde + Nitrite + FMN + H2O (R00025, EC 1.13.12.16). Catalysed by nitronate monooxygenase: SHINM1_005300, SHINM1_007210, SHINM1_007340, SHINM1_013670, SHINM1_013770.

The pathway described above: Nitrogen metabolism - Fluviibacter phosphoraccumulans
KEGG pathway fpho00910
Class: Metabolism > Energy metabolism
